A KEGG organism pathway
Organism: Alexandromys fortis (reed vole) (Eukaryotes > Animals > Mammals > Rodents)
The steps and any description are KEGG's general ones. This genome's genes are matched to them by orthology.

Interactions and regulation (reference wiring, genes placed by orthology)
  Key: -> activation, -| inhibition, => induced expression, =| repressed expression, --- binding, -+- dissociation, ..> indirect effect, -/- lost interaction, ... state change.
  Cxcl9 group (Cxcl9, Cxcl10, Cxcl11, Cxcl12, Cxcl13, Cxcl16, Cxcl14, Xcl1, Cx3cl1, Ccl1, Ccl5, Ccl17, Ccl19, Ccl20, Ccl21, Ccl22, Ccl24, Ccl25, Ccl26, Ccl28, 126506338 [CXCL1_2_3], 126506591 [CXCL1_2_3], 126506592 [CXCL1_2_3], 126506339 [CXCL5_6], 126506342 [PPBP], 126506343 [PF4], 126492357 [CCL2], 126492360 [CCL2], 126494823 [CCL3], 126495784 [CCL4], 126492359 [CCL8], 126494813 [CCL9], 126492362 [CCL11], 126509810 [CCL27]) -> Cxcr2 group (Cxcr2, Cxcr3, Cxcr4, Cxcr5, Cxcr6, Xcr1, Cx3cr1, Ccr8, Ccr6, Ccr9, Ccr4, Ccr7, Ccr2, Ccr3, Ccr10, 126489478 [CXCR1], 126501117 [CCR5], 126501125 [CCR1], 126501235 [CCR1]) (binding/association)
  Cxcr2 group -> Jak2/Jak3; Gnai3 group (Gnai3, Gnai2, Gnai1, 126512093 [GNAI])
  Cxcr2 group is linked to 126510731 [GNAQ] (relation type not given)
  Jak2/Jak3 -> Stat1 group (Stat1, Stat2, Stat3, Stat5b) (phosphorylation)
  Gnai3 group -| Adcy1 group (Adcy1, Adcy2, Adcy3, Adcy4, Adcy5, Adcy6, Adcy7, Adcy8, Adcy9)
  Gnai3 group -> Lyn group (Lyn, Hck, Fgr, Src)
  Gnai3 group -+- Gnb1 group (Gnb1, Gnb2, Gnb3, Gnb4, Gnb5, Gng2, Gng3, Gng4, Gng5, Gng7, Gng8, Gng10, Gng11, Gng12, Gng13, Gngt1, Gngt2, 126507651 [GNG2], 126515642 [GNG2], 126487356 [GNG5], 126489684 [GNG5], 126489890 [GNG5], 126499229 [GNG5], 126505515 [GNG5])
  Adcy1 group -> Prkaca/Prkacb/126512697 [PKA] via 3',5'-Cyclic AMP
  Gnb1 group -> Prex1; Pik3ca group (Pik3ca, Pik3cb, Pik3cd, Pik3r2, Pik3r3, Pik3r1); Plcb1 group (Plcb1, Plcb4, Plcb2, Plcb3, Plcg1, Plcg2)
  Pik3ca group -> Hras/Kras/Nras; Prkcz (indirect effect)
  Pik3ca group -> Akt2/Akt3/Akt1; Prex1 via Phosphatidylinositol-3,4,5-trisphosphate
  Pik3ca group -> Itk
  Pik3ca group -> Ptk2 (phosphorylation)
  Prkcz -> Mapk1/Mapk3
  Hras/Kras/Nras -> Raf1/Braf
  Raf1/Braf -> Map2k1 (phosphorylation)
  Map2k1 -> Mapk1/Mapk3 (phosphorylation)
  Prex1 -> Rac1/Rac2/Rac3
  Rac1/Rac2/Rac3 -> Pak1 (indirect effect)
  Akt2/Akt3/Akt1 ..> Chuk/Ikbkb/Ikbkg (phosphorylation)
  Akt2/Akt3/Akt1 -| Gsk3a/Gsk3b; Foxo3 (phosphorylation)
  Chuk/Ikbkb/Ikbkg phosphorylates Nfkbia/Nfkbib
  Nfkbia/Nfkbib -+- Nfkb1/Rela
  Itk -> Vav3/Vav1/Vav2
  Vav3/Vav1/Vav2 -> Rac1/Rac2/Rac3; Rhoa group (Rhoa, 126500660 [RHOA], 126508779 [RHOA], 126513781 [RHOA])
  Vav3/Vav1/Vav2 -> Cdc42 (indirect effect)
  Cdc42 -> Pak1; Was; the complex of Pard3 + Prkcz + Tiam1
  Rhoa group -> Rock1/Rock2
  Ptk2 -> Pxn (phosphorylation)
  Ptk2 --- Bcar1
  Bcar1 --- Crkl/Crk
  Plcb1 group -> D-myo-Inositol 1,4,5-trisphosphate
  Plcb1 group -> Prkcb/Prkcd via Diacylglycerol
  Prkcb/Prkcd -> Ncf1; Ptk2b (indirect effect)
  Ptk2b -> the complex of Ptk2 + Crkl/Crk + Bcar1 + Pxn
  Lyn group -> Shc1 group (Shc1, Shc2, Shc3, Shc4); Itk
  Lyn group -> Pik3ca group; the complex of Dock2 + Elmo1; Ptk2b; Ptk2 (phosphorylation)
  Lyn group is linked to Pik3cg/Pik3r5/Pik3r6 (relation type not given)
  Shc1 group --- Grb2
  Grb2 --- Sos2/Sos1
  Sos2/Sos1 -> Hras/Kras/Nras (indirect effect)
  Pik3cg/Pik3r5/Pik3r6 is linked to Phosphatidylinositol-3,4,5-trisphosphate (relation type not given)
  Pik3cg/Pik3r5/Pik3r6 is linked to Itk, Ptk2, Hras/Kras/Nras and Prkcz (relation type not given)
  the complex of Dock2 + Elmo1 -> Rac1/Rac2/Rac3
  Ptk2b --- Pxn; Crkl/Crk
  126510731 [GNAQ] is linked to Plcb1 group (relation type not given)
  Grk1 group (Grk1, Grk3, Grk2, Grk4, Grk6, Grk5) phosphorylates Cxcr2 group
  Tiam1 -> Rac1/Rac2/Rac3
  Arrb1/Arrb2 --- Cxcr2 group
  Diacylglycerol -> Rasgrp2 (indirect effect)
  Rasgrp2 -> Rap1a/Rap1b
  Rap1a/Rap1b -> Cdc42 (indirect effect)
  Calcium cation -> Rasgrp2 (indirect effect)
  Calcium cation -> Prkcb/Prkcd

Genes
  Grk1 (126498658): rhodopsin kinase GRK1 [K00909; EC 2.7.11.14]
  Grk3 (126488006): beta-adrenergic receptor kinase 2 isoform X1 [K00910; EC 2.7.11.15]
  Grk2 (126498509): beta-adrenergic receptor kinase 1 [K00910; EC 2.7.11.15]
  Pik3ca (126499173): phosphatidylinositol 4,5-bisphosphate 3-kinase catalytic subunit alpha isoform [K00922; EC 2.7.1.153]
  Pik3cb (126499912): phosphatidylinositol 4,5-bisphosphate 3-kinase catalytic subunit beta isoform isoform X1 [K00922; EC 2.7.1.153]
  Pik3cd (126508229): phosphatidylinositol 4,5-bisphosphate 3-kinase catalytic subunit delta isoform isoform X1 [K00922; EC 2.7.1.153]
  Plcg1 (126506998): 1-phosphatidylinositol 4,5-bisphosphate phosphodiesterase gamma-1 isoform X1 [K01116; EC 3.1.4.11]
  Bad (126498361): Bcl-2-antagonist of cell death [K02158]
  Nfkb1 (126502367): nuclear factor NF-kappa-B p105 subunit [K02580]
  Nfkbib (126486793): NF-kappa-B inhibitor beta isoform X1 [K02581]
  Pik3r2 (126491758): phosphatidylinositol 3-kinase regulatory subunit beta [K02649]
  Pik3r3 (126494148): phosphatidylinositol 3-kinase regulatory subunit gamma [K02649]
  Pik3r1 (126512534): phosphatidylinositol 3-kinase regulatory subunit alpha isoform X1 [K02649]
  Hras (126498807): GTPase HRas [K02833]
  Gsk3b (126505874): glycogen synthase kinase-3 beta [K03083; EC 2.7.11.26]
  Sos2 (126508440): son of sevenless [K03099]
  Sos1 (126514526): son of sevenless [K03099]
  126489478: C-X-C chemokine receptor type 1-like [K04175]
  126501125: C-C chemokine receptor 1-like protein 1 [K04176]
  126501235: C-C chemokine receptor type 1-like [K04176]
  Ccr2 (126501174): C-C chemokine receptor type 2 [K04177]
  Ccr3 (126501110): C-C chemokine receptor type 3 [K04178]
  Ccr4 (126499998): C-C chemokine receptor type 4 [K04179]
  126501117: C-C chemokine receptor type 5-like [K04180]
  Ccr6 (126497705): C-C chemokine receptor type 6 [K04181]
  Ccr7 (126510494): C-C chemokine receptor type 7 [K04182]
  Ccr8 (126501099): C-C chemokine receptor type 8 [K04183]
  Ccr9 (126501040): C-C chemokine receptor type 9 [K04184]
  Ccr10 (126510202): C-C chemokine receptor type 10 isoform X1 [K04185]
  Cxcr3 (126487042): C-X-C chemokine receptor type 3 [K04188]
  Cxcr4 (126505129): C-X-C chemokine receptor type 4 [K04189]
  Cxcr5 (126509954): C-X-C chemokine receptor type 5 [K04190]
  Cxcr6 (126501060): C-X-C chemokine receptor type 6 [K04191]
  Cx3cr1 (126501100): CX3C chemokine receptor 1 [K04192]
  Xcr1 (126501128): chemokine XC receptor 1 [K04193]
  Pard3 (126504718): partitioning defective 3 homolog isoform X1 [K04237]
  Prkaca (126487741): cAMP-dependent protein kinase catalytic subunit alpha [K04345; EC 2.7.11.11]
  Prkacb (126512376): cAMP-dependent protein kinase catalytic subunit beta isoform X1 [K04345; EC 2.7.11.11]
  126512697: cAMP-dependent protein kinase catalytic subunit alpha-like [K04345; EC 2.7.11.11]
  Gng12 (126493349): guanine nucleotide-binding protein G(I)/G(S)/G(O) subunit gamma-12 [K04347]
  Rap1a (126495237): Ras-related protein Rap-1A [K04353]
  Grb2 (126500407): growth factor receptor-bound protein 2 [K04364]
  Braf (126505149): serine/threonine-protein kinase B-raf isoform X1 [K04365; EC 2.7.11.1]
  Raf1 (126505550): RAF proto-oncogene serine/threonine-protein kinase isoform X1 [K04366; EC 2.7.11.1]
  Map2k1 (126507499): dual specificity mitogen-activated protein kinase kinase 1 isoform X1 [K04368; EC 2.7.12.2]
  Mapk1 (126489023): mitogen-activated protein kinase 1 [K04371; EC 2.7.11.24]
  Mapk3 (126515955): mitogen-activated protein kinase 3 [K04371; EC 2.7.11.24]
  Rac1 (126489822): ras-related C3 botulinum toxin substrate 1 isoform X1 [K04392]
  Cdc42 (126508149): cell division control protein 42 homolog isoform X1 [K04393]
  Pak1 (126508969): serine/threonine-protein kinase PAK 1 [K04409; EC 2.7.11.1]
  Crkl (126488990): C-crk adapter molecule crk [K04438]
  Crk (126492419): C-crk adapter molecule crk [K04438]
  Arrb1 (126508973): beta-arrestin-1 isoform X1 [K04439]
  Arrb2 (126514030): beta-arrestin-2 isoform X1 [K04439]
  Jak2 (126511730): tyrosine-protein kinase JAK2 [K04447; EC 2.7.10.2]
  Akt2 (126492538): RAC-beta serine/threonine-protein kinase [K04456; EC 2.7.11.1]
  Akt3 (126502126): RAC-gamma serine/threonine-protein kinase isoform X1 [K04456; EC 2.7.11.1]
  Akt1 (126509082): RAC-alpha serine/threonine-protein kinase [K04456; EC 2.7.11.1]
  Chuk (126504083): inhibitor of nuclear factor kappa-B kinase subunit alpha [K04467; EC 2.7.11.10]
  Rhoa (126499773): transforming protein RhoA [K04513]
  126500660: transforming protein RhoA isoform X1 [K04513]
  126508779: transforming protein RhoA-like [K04513]
  126513781: transforming protein RhoA-like isoform X1 [K04513]
  Rock1 (126505647): rho-associated protein kinase 1 isoform X1 [K04514; EC 2.7.11.39]
  Gnb1 (126493216): guanine nucleotide-binding protein G(I)/G(S)/G(T) subunit beta-1 [K04536]
  Gnb2 (126493984): guanine nucleotide-binding protein G(I)/G(S)/G(T) subunit beta-2 [K04537]
  Gnb4 (126499250): guanine nucleotide-binding protein subunit beta-4 [K04538]
  Gnb5 (126491703): guanine nucleotide-binding protein subunit beta-5 [K04539]
  Gng3 (126498502): guanine nucleotide-binding protein G(I)/G(S)/G(O) subunit gamma-3 [K04540]
  Gng4 (126501666): guanine nucleotide-binding protein G(I)/G(S)/G(O) subunit gamma-4 [K04541]
  126487356: guanine nucleotide-binding protein G(I)/G(S)/G(O) subunit gamma-5 [K04542]
  126489684: guanine nucleotide-binding protein G(I)/G(S)/G(O) subunit gamma-5 [K04542]
  126489890: guanine nucleotide-binding protein G(I)/G(S)/G(O) subunit gamma-5 [K04542]
  126499229: guanine nucleotide-binding protein G(I)/G(S)/G(O) subunit gamma-5 [K04542]
  126505515: guanine nucleotide-binding protein G(I)/G(S)/G(O) subunit gamma-5 [K04542]
  Gng5 (126512384): guanine nucleotide-binding protein G(I)/G(S)/G(O) subunit gamma-5 [K04542]
  Gng7 (126489349): guanine nucleotide-binding protein G(I)/G(S)/G(O) subunit gamma-7 [K04543]
  Gng8 (126494797): guanine nucleotide-binding protein G(I)/G(S)/G(O) subunit gamma-8 [K04544]
  Gng10 (126515228): guanine nucleotide-binding protein G(I)/G(S)/G(O) subunit gamma-10 [K04545]
  Gng11 (126493569): guanine nucleotide-binding protein G(I)/G(S)/G(O) subunit gamma-11 [K04546]
  Gng13 (126512992): guanine nucleotide-binding protein G(I)/G(S)/G(O) subunit gamma-13 [K04547]
  Gngt1 (126493570): guanine nucleotide-binding protein G(T) subunit gamma-T1 [K04548]
  Gngt2 (126510518): guanine nucleotide-binding protein G(I)/G(S)/G(O) subunit gamma-T2 [K04549]
  Gnai3 (126487932): guanine nucleotide-binding protein G(i) subunit alpha [K04630]
  Gnai2 (126499907): guanine nucleotide-binding protein G(i) subunit alpha [K04630]
  Gnai1 (126500134): guanine nucleotide-binding protein G(i) subunit alpha [K04630]
  126512093: guanine nucleotide-binding protein G(i) subunit alpha [K04630]
  126510731: guanine nucleotide-binding protein G(q) subunit alpha [K04634]
  Stat3 (126510305): signal transducer and activator of transcription 3 isoform X1 [K04692]
  Nfkbia (126499590): NF-kappa-B inhibitor alpha [K04734]
  Rela (126498562): transcription factor p65 isoform X1 [K04735]
  Cxcr2 (126489498): C-X-C chemokine receptor type 2 [K05050]
  126506343: platelet factor 4-like [K05407]
  126494823: C-C motif chemokine 3-like isoform X1 [K05408]
  Cxcl9 (126506309): C-X-C motif chemokine 9 [K05416]
  126506338: C-X-C motif chemokine 3-like [K05505]
  126506591: C-X-C motif chemokine 2-like [K05505]
  126506592: growth-regulated alpha protein [K05505]
  126506339: alveolar macrophage chemotactic factor-like [K05506]
  Xcl1 (126511284): lymphotactin [K05507]
  Cx3cl1 (126502586): fractalkine [K05508]
  Ccl19 (126509854): C-C motif chemokine 19 [K05512]
  Ccl28 (126507914): C-C motif chemokine 28 [K05513]
  Ccl1 (126492363): C-C motif chemokine 1 [K05514]
  Src (126507045): proto-oncogene tyrosine-protein kinase Src [K05704; EC 2.7.10.2]
  Ptk2 (126503359): focal adhesion kinase 1 isoform X1 [K05725; EC 2.7.10.2]
  Bcar1 (126502806): breast cancer anti-estrogen resistance protein 1 isoform X1 [K05726]
  Vav3 (126487921): guanine nucleotide exchange factor VAV [K05730]
  Vav1 (126490381): guanine nucleotide exchange factor VAV [K05730]
  Vav2 (126509212): guanine nucleotide exchange factor VAV [K05730]
  Tiam1 (126515247): rho guanine nucleotide exchange factor TIAM1 isoform X1 [K05731]
  Was (126512846): actin nucleation-promoting factor WAS [K05747]
  Pxn (126511626): paxillin isoform X1 [K05760]
  Lyn (126515585): tyrosine-protein kinase Lyn isoform X1 [K05854; EC 2.7.10.2]
  Plcb1 (126494829): 1-phosphatidylinositol 4,5-bisphosphate phosphodiesterase beta-1 isoform X1 [K05858; EC 3.1.4.11]
  Plcb4 (126496688): 1-phosphatidylinositol 4,5-bisphosphate phosphodiesterase beta-4 isoform X1 [K05858; EC 3.1.4.11]
  Plcb2 (126496753): 1-phosphatidylinositol 4,5-bisphosphate phosphodiesterase beta-2 isoform X1 [K05858; EC 3.1.4.11]
  Plcb3 (126498359): 1-phosphatidylinositol 4,5-bisphosphate phosphodiesterase beta-3 [K05858; EC 3.1.4.11]
  Plcg2 (126502936): 1-phosphatidylinositol 4,5-bisphosphate phosphodiesterase gamma-2 [K05859; EC 3.1.4.11]
  Ptk2b (126507587): protein-tyrosine kinase 2-beta isoform X1 [K05871; EC 2.7.10.2]
  Prkcd (126511136): protein kinase C delta type isoform X1 [K06068; EC 2.7.11.13]
  Shc1 (126516104): SHC-transforming protein 1 [K06279]
  Ikbkb (126504411): inhibitor of nuclear factor kappa-B kinase subunit beta [K07209; EC 2.7.11.10]
  Ikbkg (126490256): inhibitor of nuclear factor kappa-B kinase subunit gamma [K07210]
  Itk (126499457): tyrosine-protein kinase ITK/TSK isoform X1 [K07363; EC 2.7.10.2]
  Gnb3 (126514867): guanine nucleotide-binding protein G(I)/G(S)/G(T) subunit beta-3 [K07825]
  Gng2 (126491401): guanine nucleotide-binding protein G(I)/G(S)/G(O) subunit gamma-2 [K07826]
  126507651: guanine nucleotide-binding protein G(I)/G(S)/G(O) subunit gamma-2 [K07826]
  126515642: guanine nucleotide-binding protein G(I)/G(S)/G(O) subunit gamma-2 [K07826]
  Kras (126515221): GTPase KRas isoform X1 [K07827]
  Nras (126510868): GTPase NRas [K07828]
  Rap1b (126515662): Ras-related protein Rap-1B [K07836]
  Rac2 (126515814): Ras-related C3 botulinum toxin substrate 2 [K07860]
  Rac3 (126500329): Ras-related C3 botulinum toxin substrate 3 [K07861]
  Ncf1 (126516028): neutrophil cytosol factor 1 [K08011]
  Adcy1 (126500995): adenylate cyclase type 1 [K08041; EC 4.6.1.1]
  Adcy2 (126503179): adenylate cyclase type 2 [K08042; EC 4.6.1.1]
  Adcy3 (126490736): adenylate cyclase type 3 isoform X1 [K08043; EC 4.6.1.1]
  Adcy4 (126490851): adenylate cyclase type 4 isoform X1 [K08044; EC 4.6.1.1]
  Adcy5 (126512151): adenylate cyclase type 5 [K08045; EC 4.6.1.1]
  Adcy6 (126493775): adenylate cyclase type 6 [K08046; EC 4.6.1.1]
  Adcy7 (126487138): adenylate cyclase type 7 isoform X1 [K08047; EC 4.6.1.1]
  Adcy8 (126503596): adenylate cyclase type 8 [K08048; EC 4.6.1.1]
  Adcy9 (126492532): adenylate cyclase type 9 isoform X1 [K08049; EC 4.6.1.1]
  Grk4 (126500758): G protein-coupled receptor kinase 4 isoform X1 [K08291; EC 2.7.11.16]
  Grk6 (126502745): G protein-coupled receptor kinase 6 isoform X1 [K08291; EC 2.7.11.16]
  Grk5 (126505573): G protein-coupled receptor kinase 5 isoform X1 [K08291; EC 2.7.11.16]
  Gsk3a (126491446): glycogen synthase kinase-3 alpha [K08822; EC 2.7.11.26]
  Fgr (126506643): tyrosine-protein kinase Fgr [K08891; EC 2.7.10.2]
  Hck (126507069): tyrosine-protein kinase HCK isoform X1 [K08893; EC 2.7.10.2]
  Foxo3 (126487590): forkhead box protein O3 [K09408]
  126506342: platelet basic protein [K10029]
  Cxcl12 (126505459): stromal cell-derived factor 1 isoform X1 [K10031]
  Cxcl13 (126506490): C-X-C motif chemokine 13 [K10032]
  Cxcl14 (126502997): C-X-C motif chemokine 14 [K10033]
  Cxcl16 (126514003): C-X-C motif chemokine 16 [K10035]
  Jak3 (126491823): tyrosine-protein kinase JAK3 isoform X1 [K11218; EC 2.7.10.2]
  Stat1 (126511873): signal transducer and activator of transcription 1-alpha/beta [K11220]
  Stat2 (126491990): signal transducer and activator of transcription 2 [K11221]
  Stat5b (126510303): signal transducer and activator of transcription 5B isoform X1 [K11224]
  Rasgrp2 (126498235): RAS guanyl-releasing protein 2 [K12361]
  Prex1 (126507006): phosphatidylinositol-3,4,5-trisphosphate-dependent Rac exchanger 1 protein [K12365]
  Elmo1 (126501669): engulfment and cell motility protein 1 [K12366]
  Dock2 (126499473): dedicator of cytokinesis protein 2 [K12367]
  Ccl5 (126494814): C-C motif chemokine 5 [K12499]
  Cxcl10 (126506313): C-X-C motif chemokine 10 [K12671]
  Cxcl11 (126506312): C-X-C motif chemokine 11 [K12672]
  126495784: C-C motif chemokine 4 [K12964]
  Ccl25 (126491637): C-C motif chemokine 25 isoform X1 [K13072]
  126492357: C-C motif chemokine 2-like isoform X1 [K14624]
  126492360: C-C motif chemokine 12-like [K14624]
  Ccl20 (126508749): C-C motif chemokine 20 isoform X1 [K14625]
  Ccl21 (126509826): C-C motif chemokine 21 [K16062]
  126492359: C-C motif chemokine 8-like [K16596]
  126492362: eotaxin-like [K16597]
  126509810: uncharacterized protein LOC126509810 isoform X1 [K16598]
  Rock2 (126501334): rho-associated protein kinase 2 isoform X1 [K17388; EC 2.7.11.39]
  Shc2 (126489227): SHC-transforming protein 2 [K17447]
  Shc3 (126502881): SHC-transforming protein 3 [K17448]
  Shc4 (126496689): SHC-transforming protein 4 [K17449]
  Prkcz (126508139): protein kinase C zeta type isoform X1 [K18952; EC 2.7.11.13]
  Prkcb (126502354): protein kinase C beta type isoform X1 [K19662; EC 2.7.11.13]
  Ccl17 (126502594): C-C motif chemokine 17 [K21083]
  Ccl22 (126502595): C-C motif chemokine 22 [K21095]
  Ccl26 (126492716): C-C motif chemokine 26 [K21096]
  Ccl24 (126492732): C-C motif chemokine 24 [K21097]
  Pik3cg (126488669): phosphatidylinositol 4,5-bisphosphate 3-kinase catalytic subunit gamma isoform [K21289; EC 2.7.1.153]
  Pik3r5 (126514078): phosphoinositide 3-kinase regulatory subunit 5 isoform X1 [K21290]
  Pik3r6 (126514142): phosphoinositide 3-kinase regulatory subunit 6 [K21290]
  126494813: C-C motif chemokine 9-like isoform X1 [K22671]

Name of this pathway: Chemokine signaling pathway - Alexandromys fortis (reed vole)
KEGG pathway mfot04062
Class: Organismal Systems > Immune system
